Pathway: ABC transporters - Battus philenor (pipe-vine swallowtail)
KEGG pathway bphi02010
Organism: Battus philenor (pipe-vine swallowtail) (Eukaryotes > Animals > Insects > Lepidoptera)
Derived from the reference map by orthology, which does not show that the pathway is active here.
Class: Environmental Information Processing > Membrane transport

The ATP-binding cassette (ABC) transporters form one of the largest known protein families, and are widespread in bacteria, archaea, and eukaryotes. They couple ATP hydrolysis to active transport of a wide variety of substrates such as ions, sugars, lipids, sterols, peptides, proteins, and drugs. The structure of a prokaryotic ABC transporter usually consists of three components; typically two integral membrane proteins each having six transmembrane segments, two peripheral proteins that bind and hydrolyze ATP, and a periplasmic (or lipoprotein) substrate-binding protein. Many of the genes for the three components form operons as in fact observed in many bacterial and archaeal genomes. On the other hand, in a typical eukaryotic ABC transporter, the membrane spanning protein and the ATP-binding protein are fused, forming a multi-domain protein with the membrane-spanning domain (MSD) and the nucleotide-binding domain (NBD).

Genes
137921622: phospholipid-transporting ATPase ABCA3-like [K05643]
137921625: ATP-binding cassette sub-family
137926636: ATP-binding cassette sub-family
137932002: phospholipid-transporting ATPase ABCA3-like [K05643]
137932159: phospholipid-transporting ATPase ABCA3-like [K05643]
137932160: phospholipid-transporting ATPase ABCA3-like [K05643]
137924138: cholesterol transporter ABCA5-like [K05648]
137921326: mitochondrial potassium channel ATP-binding subunit [K05655]
137929043: ATP-binding cassette sub-family [K05657]
137922050: multidrug resistance protein homolog 49-like [K05658; EC 7.6.2.2]
137922953: multidrug resistance protein homolog 49-like [K05658; EC 7.6.2.2]
137923696: multidrug resistance protein homolog 49-like [K05658; EC 7.6.2.2]
137933568: ATP-dependent translocase ABCB1-like isoform X1 [K05658; EC 7.6.2.2]
137933569: ATP-dependent translocase ABCB1-like [K05658; EC 7.6.2.2]
Hmt-1 (137933247): (RefSeq) ATP-binding cassette sub-family [K05661]
ABCB7 (137931330): (RefSeq) iron-sulfur clusters transporter ABCB7, mitochondrial isoform X1 [K05662]
MRP (137932919): (RefSeq) multidrug resistance-associated protein 1 isoform X1 [K05665; EC 7.6.2.3]
